One subsystem of EMBL GEMs Pseudodesulfovibrio indicus J2, a genome-scale metabolic model of Pseudodesulfovibrio indicus J2: 9 reactions and 6 genes.
The model file names no subsystems; reactions are grouped by the subsystem or pathway that their identifiers have in BiGG, VMH, KEGG or MetaCyc, so a group may be only a fragment of its pathway.

reaction | equation | compartment | EC | gene rule | PMID
Futalosine synthase | Chorismate + H+ + IMP + Phosphoenolpyruvate => CO2 + 2 Phosphate + Pyruvate + Futalosine | cytosol | - | WP_066805501.1 | -
Futalosine hydrolase | H2O + Futalosine => Hypoxanthine + De-hypoxanthine futalosine | cytosol | 3.2.2.26 | - | -
Dehypoxanthinylfutalosine cyclase | 2 S-Adenosyl-L-methionine + 2 Flavodoxin reduced + De-hypoxanthine futalosine => 2 5'-Deoxyadenosine + 2 Flavodoxin semi oxidized + 2 L-Methionine + Cyclic de-hypoxanthine futalosine | cytosol | - | WP_066805498.1 | -
1,4-dihydroxy-6-naphthoate synthase | Cyclic de-hypoxanthine futalosine => 1,4-Dihydroxy-2-naphthoate + D-Glyceraldehyde | cytosol | - | WP_066805492.1 | -
Hydroxymethylpyrimidine kinase (CTP) | 4-Amino-5-hydroxymethyl-2-methylpyrimidine + CTP => 4-Amino-2-methyl-5-phosphomethylpyrimidine + CDP + H+ | cytosol | - | WP_066804794.1 | -
Hydroxymethylpyrimidine kinase (UTP) | 4-Amino-5-hydroxymethyl-2-methylpyrimidine + UTP => 4-Amino-2-methyl-5-phosphomethylpyrimidine + H+ + UDP | cytosol | - | WP_066804794.1 | -
Hydroxymethylpyrimidine kinase (GTP) | 4-Amino-5-hydroxymethyl-2-methylpyrimidine + GTP => 4-Amino-2-methyl-5-phosphomethylpyrimidine + GDP + H+ | cytosol | - | WP_066804794.1 | -
2C-methyl-D-erythritol 2,4 cyclodiphosphate dehydratase | 2-C-methyl-D-erythritol 2,4-cyclodiphosphate + H+ + Ferredoxin (reduced form 4:2) => 1-hydroxy-2-methyl-2-(E)-butenyl 4-diphosphate + H2O + Ferredoxin (oxidized form 4:2) | cytosol | - | WP_066806459.1 | -
Phosphopantothenate-cysteine ligase | D-4'-Phosphopantothenate + CTP + L-Cysteine => N-((R)-4-Phosphopantothenoyl)-L-cysteine + CDP + H+ + Phosphate | cytosol | 6.3.2.5 | WP_066799973.1 | -

Subsystem: Vitamins and Cofactor Biosynthesis